# Predicted complex C3orf18-CIP2A-GBF1-SAAL1
Organism: Homo sapiens
Complex Portal accession: CPX-14225

Components:
CIP2A (Protein CIP2A, UniProt Q8TCG1)
GBF1 (Golgi-specific brefeldin A-resistance guanine nucleotide exchange factor 1, UniProt Q92538)
SAAL1 (Protein SAAL1, UniProt Q96ER3)
C3orf18 (Uncharacterized protein C3orf18, UniProt Q9UK00)

hu.MAP: huMAP3_08301.1
Evidence: machine learning method evidence used in automatic assertion (ECO:0008004)